Pathway: Butanoate metabolism - Mariniblastus fucicola
KEGG pathway mff00650
Organism: Mariniblastus fucicola (Prokaryotes > Bacteria > Planctomycetota > Mariniblastus)
The steps and any description are KEGG's general ones. This genome's genes are matched to them by orthology.
Class: Metabolism > Carbohydrate metabolism

## Reactions
- Acetyl-CoA <=> Acetoacetyl-CoA. 2 Acetyl-CoA <=> CoA + Acetoacetyl-CoA (R00238, EC 2.3.1.9). Catalysed by acetyl-CoA C-acetyltransferase: thlA (MFFC18_10900).
- Succinate semialdehyde => Succinate. Succinate semialdehyde + NAD+ + H2O <=> Succinate + NADH + H+ (R00713, EC 1.2.1.16). Catalysed by succinate-semialdehyde dehydrogenase / glutarate-semialdehyde dehydrogenase: gabD1 (MFFC18_29800).
- Succinate semialdehyde => Succinate. Succinate semialdehyde + NADP+ + H2O <=> Succinate + NADPH + H+ (R00714, EC 1.2.1.16, 1.2.1.79). Catalysed by succinate-semialdehyde dehydrogenase / glutarate-semialdehyde dehydrogenase: gabD1.
- Succinate <=> Fumarate. Quinone + Succinate <=> Hydroquinone + Fumarate (R02164, EC 1.3.5.1). Catalysed by succinate dehydrogenase flavoprotein subunit: frdA (MFFC18_07290); succinate dehydrogenase iron-sulfur subunit: frdB (MFFC18_07280); succinate dehydrogenase cytochrome b subunit: MFFC18_07300.
- Pyruvate => (S)-2-Acetolactate. (S)-2-Acetolactate + CO2 <=> 2 Pyruvate (R00226, EC 2.2.1.6). Catalysed by acetolactate synthase I/II/III large subunit: ilvB (MFFC18_43910); acetolactate synthase I/III small subunit: ilvH (MFFC18_43920).
- Pyruvate => Acetyl-CoA. 2 Reduced ferredoxin + Acetyl-CoA + CO2 + 2 H+ <=> 2 Oxidized ferredoxin + Pyruvate + CoA (R01196, EC 1.2.7.11). Catalysed by 2-oxoglutarate/2-oxoacid ferredoxin oxidoreductase subunit alpha: korA (MFFC18_36060); 2-oxoglutarate/2-oxoacid ferredoxin oxidoreductase subunit beta: korB (MFFC18_36070).
- Crotonoyl-CoA <=> (S)-3-Hydroxybutanoyl-CoA. (S)-3-Hydroxybutanoyl-CoA <=> Crotonoyl-CoA + H2O (R03026, EC 4.2.1.17). Catalysed by 3-hydroxyacyl-CoA dehydrogenase / enoyl-CoA hydratase / 3-hydroxybutyryl-CoA epimerase: fadB_1 (MFFC18_04800).
- (S)-3-Hydroxybutanoyl-CoA <=> Acetoacetyl-CoA. (S)-3-Hydroxybutanoyl-CoA + NAD+ <=> Acetoacetyl-CoA + NADH + H+ (R01975, EC 1.1.1.35). Catalysed by 3-hydroxyacyl-CoA dehydrogenase / enoyl-CoA hydratase / 3-hydroxybutyryl-CoA epimerase: fadB_1.
- (S)-3-Hydroxybutanoyl-CoA <=> (R)-3-Hydroxybutanoyl-CoA (R03276, EC 5.1.2.3). Catalysed by 3-hydroxyacyl-CoA dehydrogenase / enoyl-CoA hydratase / 3-hydroxybutyryl-CoA epimerase: fadB_1.
- (R)-3-Hydroxybutanoyl-CoA <=> Crotonoyl-CoA. (R)-3-Hydroxybutanoyl-CoA <=> Crotonoyl-CoA + H2O (R03027, EC 4.2.1.55). Catalysed by 3-hydroxybutyryl-CoA dehydratase: paaZ (MFFC18_17060).

## Compounds on the reference map, across all species
Pyruvate; Acetyl-CoA; L-Glutamate; 2-Oxoglutarate; Succinate; Succinyl-CoA; Fumarate; Methanol; Butanoyl-CoA; Acetoacetate; Acetone; Succinate semialdehyde; Butanoic acid; Acetoacetyl-CoA; 4-Aminobutanoate; (S)-3-Hydroxy-3-methylglutaryl-CoA; (R)-Malate; Diacetyl; (R)-Acetoin; Crotonoyl-CoA; 4-Hydroxybutanoic acid; (R)-3-Hydroxybutanoate; (S)-3-Hydroxybutanoyl-CoA; Maleic acid; Butanal; (S)-Acetoin; Propan-2-ol; Vinylacetyl-CoA; Glutaconyl-1-CoA; Butanoylphosphate; 2-Hydroxyglutarate; (R,R)-Butane-2,3-diol; (S,S)-Butane-2,3-diol; 2-Hydroxyglutaryl-CoA; (R)-3-Hydroxybutanoyl-CoA; (R)-3-((R)-3-Hydroxybutanoyloxy)butanoate; (S)-2-Acetolactate; 1-Butanol; Poly-beta-hydroxybutyrate; 3-Butynoate; 3-Butyn-1-al; 3-Butyn-1-ol; 4-Hydroxybutyryl-CoA; Methyl acetate; meso-2,3-Butanediol; Propane; Butane

## Related pathways
- Glycolysis / Gluconeogenesis; Citrate cycle (TCA cycle); Alanine, aspartate and glutamate metabolism; Arginine and proline metabolism; Pyruvate metabolism; Vitamin B6 metabolism
